# Aminobenzoate degradation - Roseobacter fucihabitans
KEGG pathway rfu00627
Organism: Roseobacter fucihabitans (Prokaryotes > Bacteria > Alphaproteobacteria > Roseobacter)
Genes are placed on KEGG's reference pathway by orthology. The organism may not use every step.
Class: Metabolism > Xenobiotics biodegradation and metabolism

Reactions
Anthranilate => Anthraniloyl-CoA. ATP + Anthranilate + CoA <=> AMP + Diphosphate + Anthraniloyl-CoA (R00982, EC 6.2.1.32). Catalysed by 2-aminobenzoate-CoA ligase: bclA_1 (ROLI_017490).
Anthraniloyl-CoA => 2-Amino-5-oxocyclohex-1-enecarbonyl-CoA. Anthraniloyl-CoA + Oxygen + 2 NADH + 2 H+ <=> 2-Amino-5-oxocyclohex-1-enecarbonyl-CoA + H2O + 2 NAD+ (R03998, EC 1.14.13.40). Catalysed by anthraniloyl-CoA monooxygenase: namA_2 (ROLI_044310).
Anthraniloyl-CoA => 2-Amino-5-oxocyclohex-1-enecarbonyl-CoA. Anthraniloyl-CoA + Oxygen + 2 NADPH + 2 H+ <=> 2-Amino-5-oxocyclohex-1-enecarbonyl-CoA + H2O + 2 NADP+ (R03999, EC 1.14.13.40). Catalysed by anthraniloyl-CoA monooxygenase: namA_2.
4-Hydroxybenzoate => 4-Hydroxybenzoyl-CoA. ATP + 4-Hydroxybenzoate + CoA <=> AMP + Diphosphate + 4-Hydroxybenzoyl-CoA (R01300, EC 6.2.1.27). Catalysed by 4-hydroxybenzoate-CoA ligase: hbaA (ROLI_036890).
Benzoate => Benzoyl-CoA. ATP + Benzoate + CoA <=> AMP + Diphosphate + Benzoyl-CoA (R01422, EC 6.2.1.25). Catalysed by 4-hydroxybenzoate-CoA ligase: hbaA.
(S)-4-Hydroxymandelate => 4-Hydroxyphenylglyoxylate. (S)-4-Hydroxymandelate + Acceptor <=> 4-Hydroxyphenylglyoxylate + Reduced acceptor (R04160, EC 1.1.99.31). Catalysed by (S)-mandelate dehydrogenase: mdlB_1 (ROLI_013360).
(S)-Mandelate => alpha-Oxo-benzeneacetic acid. (S)-Mandelate + FMN <=> alpha-Oxo-benzeneacetic acid + Reduced FMN (R07664, EC 1.1.99.31). Catalysed by (S)-mandelate dehydrogenase: mdlB_1.
Benzonitrile => Benzamide. Benzonitrile + H2O <=> Benzamide (R05596, EC 4.2.1.84). Catalysed by nitrile hydratase subunit alpha: ROLI_008190; nitrile hydratase subunit beta: ROLI_008200.
Benzamide => Benzoate. Benzamide + H2O <=> Benzoate + Ammonia (R05590, EC 3.5.1.4). Catalysed by amidase: aam (ROLI_022720).
